Cd180
Organism: Mus musculus (translated from human by orthology)
Identifier: Q62192
Protein name: CD180 antigen

Regulation collected from pathway and interaction resources:
- Ly86 (Lymphocyte antigen 86) acts on Cd180 [BioGRID, DIP, EMBRACE, Fantom5, HINT, HPRD, InnateDB, Ramilowski2015, STRING, connectomeDB2020, iTALK; PMID 9686597, 9763566, 21857663, 21959264, 969]
- E2f4 (Transcription factor E2F4) regulates transcription of Cd180 [HTRIdb; PMID 17531812]
- Foxp3 (Forkhead box protein P3) regulates transcription of Cd180 [HTRIdb; PMID 20554955]